Alanine and Aspartate Metabolism in Roseobacter litoralis Och 149
Subsystem of EMBL GEMs Roseobacter litoralis Och 149, a genome-scale metabolic model of Roseobacter litoralis Och 149. It holds 6 reactions and 10 genes.
The model file names no subsystems; reactions are grouped by the subsystem or pathway that their identifiers have in BiGG, VMH, KEGG or MetaCyc, so a group may be only a fragment of its pathway.

- L-Alanine <-> D-Alanine in the cytosol. Alanine racemase (EC 5.1.1.1), encoded by WP_013962351.1.
- D-Alanine + FAD + H2O -> FADH2 + Ammonium + Pyruvate in the cytosol. D-Amino acid dehydrogenase (EC 1.4.99.1), encoded by WP_013962680.1.
- 2-Oxoglutarate + L-Alanine <-> L-Glutamate + Pyruvate in the cytosol. L-alanine transaminase (EC 2.6.1.2), encoded by WP_013963099.1.
- 2-Oxoglutarate + L-Aspartate <-> L-Glutamate + Oxaloacetate in the cytosol. Aspartate transaminase (EC 2.6.1.1), encoded by WP_013960122.1 or WP_013960508.1 or WP_013961544.1 or WP_013962302.1 or WP_013962315.1.
- L-Alanine + Oxaloacetate <-> L-Aspartate + Pyruvate in the cytosol. E L-alanine-alpha-keto acid aminotransferase (EC 2.6.1.12), encoded by WP_013960999.1.
- L-Aspartate + ATP + L-Glutamine + H2O -> AMP + L-Asparagine + L-Glutamate + H+ + Diphosphate in the cytosol. Asparagine synthase (glutamine-hydrolysing) (EC 6.3.5.4), encoded by WP_013960567.1.